A KEGG organism pathway
Organism: Campylobacter mucosalis (Prokaryotes > Bacteria > Campylobacterota > Campylobacter)
Projected from a reference pathway through KEGG orthologs, so not all of it need apply to this organism.

Reactions:
  UDP-alpha-D-galactose <=> UDP-glucose. UDP-glucose <=> UDP-alpha-D-galactose (R00291, EC 5.1.3.2). Catalysed by UDP-glucose 4-epimerase: gne (CMCT_0307).
  D-Glucose 1-phosphate <=> UDP-glucose. UTP + D-Glucose 1-phosphate <=> Diphosphate + UDP-glucose (R00289, EC 2.7.7.9). Catalysed by UTP--glucose-1-phosphate uridylyltransferase: galU (CMCT_0374).
  D-Glucose 1-phosphate <=> alpha-D-Glucose 6-phosphate (R00959, EC 5.4.2.2). Catalysed by phosphomannomutase / phosphoglucomutase: CMCT_1143.

This pathway is Galactose metabolism - Campylobacter mucosalis.
KEGG pathway cmuc00052
Class: Metabolism > Carbohydrate metabolism
